A KEGG organism pathway
Organism: Condylostylus longicornis (Eukaryotes > Animals > Insects > Diptera)
The steps and any description are KEGG's general ones. This genome's genes are matched to them by orthology.

Reactions:
Succinate + Quinone => Fumarate + Hydroquinone. Quinone + Succinate <=> Hydroquinone + Fumarate (R02164, EC 1.3.5.1). Catalysed by succinate dehydrogenase (ubiquinone) flavoprotein subunit: SdhA (129606537); succinate dehydrogenase (ubiquinone) iron-sulfur subunit: SdhB (129610023), 129617869; succinate dehydrogenase (ubiquinone) cytochrome b560 subunit: 129614569; succinate dehydrogenase (ubiquinone) membrane anchor subunit: SdhD (129607100).
Ubiquinone + NADH + H+ => Ubiquinol + NAD+. Ubiquinone + NADH + H+ + 4 H+ <=> Ubiquinol + NAD+ + 4 H+ (R11945, EC 7.1.1.2). Catalysed by NADH dehydrogenase (ubiquinone) Fe-S protein 1: ND-75 (129618718); NADH dehydrogenase (ubiquinone) Fe-S protein 2: ND-49 (129609591); NADH dehydrogenase (ubiquinone) Fe-S protein 3: ND-30 (129605245); NADH dehydrogenase (ubiquinone) Fe-S protein 7: 129605498; NADH dehydrogenase (ubiquinone) Fe-S protein 8: ND-23 (129616148); NADH dehydrogenase (ubiquinone) flavoprotein 1: ND-51 (129609432); NADH dehydrogenase (ubiquinone) flavoprotein 2: ND-24 (129616578).
Ubiquinone + Succinate <=> Ubiquinol + Fumarate (R13223, EC 1.3.5.1). Catalysed by succinate dehydrogenase (ubiquinone) flavoprotein subunit: SdhA; succinate dehydrogenase (ubiquinone) iron-sulfur subunit: SdhB, 129617869.

Other genes on the map:
ND-18 (129610899): NADH dehydrogenase [ubiquinone] iron-sulfur protein 4, mitochondrial [K03937]
ND-15 (129616093): NADH dehydrogenase [ubiquinone] iron-sulfur protein 5 [K03938]
ND-13A (129612207): NADH dehydrogenase [ubiquinone] iron-sulfur protein 6, mitochondrial [K03939]
ND-MWFE (129611165): uncharacterized protein LOC129611165 [K03945]
ND-B8 (129607456): NADH dehydrogenase [ubiquinone] 1 alpha subcomplex subunit 2 [K03946]
ND-MLRQ (129607152): cytochrome c oxidase subunit NDUFA4 [K03948]
ND-13B (129613978): NADH dehydrogenase [ubiquinone] 1 alpha subcomplex subunit 5 [K03949]
ND-B14 (129606327): NADH dehydrogenase [ubiquinone] 1 alpha subcomplex subunit 6 [K03950]
129607709: NADH dehydrogenase [ubiquinone] 1 alpha subcomplex subunit 7-like [K03951]
ND-19 (129611056): NADH dehydrogenase [ubiquinone] 1 alpha subcomplex subunit 8 [K03952]
ND-39 (129613508): NADH dehydrogenase [ubiquinone] 1 alpha subcomplex subunit 9, mitochondrial [K03953]
ND-42 (129612810): NADH dehydrogenase [ubiquinone] 1 alpha subcomplex subunit 10, mitochondrial [K03954]
ND-ACP (129610189): acyl carrier protein, mitochondrial isoform X1 [K03955]
ND-B14.7 (129612275): NADH dehydrogenase [ubiquinone] 1 alpha subcomplex subunit 11 [K03956]
ND-B17.2 (129612204): probable NADH dehydrogenase [ubiquinone] 1 alpha subcomplex subunit 12 [K11352]
ND-B16.6 (129614876): NADH dehydrogenase [ubiquinone] 1 alpha subcomplex subunit 13 [K11353]
ND-MNLL (129613242): NADH dehydrogenase [ubiquinone] 1 beta subcomplex subunit 1 [K03957]
129615659: NADH dehydrogenase [ubiquinone] 1 beta subcomplex subunit 2, mitochondrial-like isoform X1 [K03958]
ND-B12 (129606289): NADH dehydrogenase [ubiquinone] 1 beta subcomplex subunit 3 [K03959]
ND-B15 (129606367): NADH dehydrogenase [ubiquinone] 1 beta subcomplex subunit 4 [K03960]
ND-SGDH (129609052): NADH dehydrogenase [ubiquinone] 1 beta subcomplex subunit 5, mitochondrial [K03961]
ND-B17 (129612425): uncharacterized protein LOC129612425 [K03962]
ND-B18 (129614135): NADH dehydrogenase [ubiquinone] 1 beta subcomplex subunit 7 [K03963]
ND-ASHI (129611404): NADH dehydrogenase [ubiquinone] 1 beta subcomplex subunit 8, mitochondrial [K03964]
ND-B22 (129606084): NADH dehydrogenase [ubiquinone] 1 beta subcomplex subunit 9 [K03965]
ND-PDSW (129615494): NADH dehydrogenase [ubiquinone] 1 beta subcomplex subunit 10 [K03966]
NP15.6 (129610733): uncharacterized protein LOC129610733 [K11351]
ND-B14.5B (129608520): NADH dehydrogenase [ubiquinone] 1 subunit C2 [K03968]
RFeSP (129608908): cytochrome b-c1 complex subunit Rieske, mitochondrial isoform X1 [K00411; EC 7.1.1.8]
129617172: uncharacterized protein LOC129617172 [K00411; EC 7.1.1.8]
129616664: LOW QUALITY PROTEIN: cytochrome b-like [K00412]
Cyt-c1 (129614770): cytochrome c1, heme protein, mitochondrial [K00413]
UQCR-C2 (129609026): cytochrome b-c1 complex subunit 2, mitochondrial [K00415]
UQCR-11 (129608174): cytochrome b-c1 complex subunit 6, mitochondrial [K00416]
UQCR-14 (129606386): cytochrome b-c1 complex subunit 7 [K00417]
UQCR-Q (129609739): cytochrome b-c1 complex subunit 8 [K00418]
ox (129607713): cytochrome b-c1 complex subunit 9 [K00419]
Cox10 (129610651): protoheme IX farnesyltransferase, mitochondrial [K02257; EC 2.5.1.141]
COX4 (129606081): cytochrome c oxidase subunit 4 isoform 1, mitochondrial [K02263]
COX5A (129614030): cytochrome c oxidase subunit 5A, mitochondrial [K02264]
129614249: cytochrome c oxidase subunit 5B, mitochondrial-like [K02265]
levy (129605542): cytochrome c oxidase subunit 6A2, mitochondrial [K02266]
129618972: uncharacterized protein LOC129618972 isoform X1 [K02267]
129606850: cytochrome c oxidase subunit 6B2-like [K02267]
cype (129606112): cytochrome c oxidase subunit 6C [K02268]
129608515: cytochrome c oxidase subunit 7A, mitochondrial-like [K02270]
129614645: cytochrome c oxidase subunit 7C, mitochondrial-like [K02272]
COX8 (129607156): uncharacterized protein LOC129607156 [K02273]
129605997: cytochrome c oxidase assembly protein COX11, mitochondrial-like [K02258]
129612610: cytochrome c oxidase assembly protein COX11, mitochondrial-like [K02258]
129615570: cytochrome c oxidase assembly protein COX15 homolog [K02259; EC 1.17.99.9]
Cox17 (129618719): cytochrome c oxidase copper chaperone [K02260]
129615863: cytochrome c [K08738]
129616255: LOW QUALITY PROTEIN: cytochrome c-like [K08738]
blw (129610764): ATP synthase subunit alpha, mitochondrial [K02132]
129607389: ATP synthase subunit beta, mitochondrial [K02133; EC 7.1.2.2]
129611214: ATP synthase subunit beta, mitochondrial-like [K02133; EC 7.1.2.2]
129614817: ATP synthase subunit beta, mitochondrial-like [K02133; EC 7.1.2.2]
ATPsyngamma (129605348): ATP synthase subunit gamma, mitochondrial [K02136]
ATPsyndelta (129613221): ATP synthase subunit delta, mitochondrial [K02134]
sun (129618952): protein stunted isoform X1 [K02135]
ATPsynO (129607392): ATP synthase subunit O, mitochondrial [K02137]
ATPsynB (129610096): ATP synthase subunit b, mitochondrial [K02127]
ATPsynC (129611732): ATP synthase lipid-binding protein, mitochondrial [K02128]
129617611: ATP synthase subunit c-like [K02128]
ATPsynD (129616773): ATP synthase subunit d, mitochondrial [K02138]
ATPsynE (129619105): ATP synthase subunit e, mitochondrial [K02129]
ATPsynF (129616224): putative ATP synthase subunit f, mitochondrial [K02130]
ATPsynG (129615380): ATP synthase subunit g, mitochondrial isoform X1 [K02140]
ATPsynCF6 (129611956): ATP synthase-coupling factor 6, mitochondrial [K02131]
129619315: V-type proton ATPase catalytic subunit A [K02145; EC 7.1.2.2]
Vha55 (129612090): V-type proton ATPase subunit B [K02147]
129616646: V-type proton ATPase subunit B-like [K02147]
Vha44 (129615703): V-type proton ATPase subunit C [K02148]
Vha36-3 (129611255): V-type proton ATPase subunit D 1 [K02149]
Vha26 (129612188): V-type proton ATPase subunit E [K02150]
Vha14-1 (129614530): V-type proton ATPase subunit F [K02151]
Vha13 (129616253): V-type proton ATPase subunit G [K02152]
VhaSFD (129605719): V-type proton ATPase subunit H isoform X1 [K02144]
Vha100-1 (129612102): V-type proton ATPase 116 kDa subunit a 1 isoform X1 [K02154]
129614269: V-type proton ATPase 116 kDa subunit a 1-like [K02154]
Vha100-2 (129614429): V-type proton ATPase 116 kDa subunit a 1 [K02154]
Vha16-1 (129612661): V-type proton ATPase 16 kDa proteolipid subunit c [K02155]
VhaPPA1-1 (129609711): V-type proton ATPase 21 kDa proteolipid subunit c'' [K03661]
VhaAC39-1 (129609186): V-type proton ATPase subunit d 1 [K02146]
129610316: V-type proton ATPase subunit e 2-like [K02153]
VhaAC45 (129607449): V-type proton ATPase subunit S1 [K03662]
129617423: uncharacterized protein LOC129617423 [K01507; EC 3.6.1.1]
Nurf-38 (129615741): inorganic pyrophosphatase [K11726; EC 3.6.1.1]

The pathway described above: Oxidative phosphorylation - Condylostylus longicornis
KEGG pathway clon00190
Class: Metabolism > Energy metabolism

Modules complete in this genome:
NADH dehydrogenase (ubiquinone) Fe-S protein/flavoprotein complex, mitochondria (M00143)
Succinate dehydrogenase (ubiquinone) (M00148)
Cytochrome bc1 complex respiratory unit (M00151)
V-type ATPase, eukaryotes (M00160)
